Pathway: Vitamin B6 metabolism - Gemella haemolysans
KEGG pathway gha00750
Organism: Gemella haemolysans (Prokaryotes > Bacteria > Bacilli > Gemella)
Genes are placed on KEGG's reference pathway by orthology. The organism may not use every step.
Only part of this genome's gene assignments is listed here.
Class: Metabolism > Metabolism of cofactors and vitamins

Reactions
O-Phospho-4-hydroxy-L-threonine => 4-Hydroxy-L-threonine. O-Phospho-4-hydroxy-L-threonine + H2O <=> 4-Hydroxy-L-threonine + Orthophosphate (R05086, EC 4.2.3.1). Catalysed by threonine synthase: thrC (NCTC10459_00331).
